N-acetylneuraminate metabolism in Ceuthmochares aereus

Class: Amino-sugar metabolism. Proteins placed by automatic annotation (unreviewed entries).

Member: N-acylneuraminate cytidylyltransferase (EC 2.7.7.43). Genes: Cmas (CEUAER_R03470, A0A7L4JLY1)
  an N-acylneuraminate + CTP = a CMP-N-acyl-beta-neuraminate + diphosphate [RHEA:11344]
